SOX17
Organism: Homo sapiens
Evidence: text mining, prediction, high-throughput screens or automatic expansion of pathway diagrams; not curated as such by hand
Identifier: Q9H6I2
Protein name: Transcription factor SOX-17

Text-mined or predicted regulation:
1. SOX17 (Transcription factor SOX-17) induces transcription of SOX17 [ExTRI; PMID 22921431, 23241958]
2. GATA5 (Transcription factor GATA-5) induces transcription of SOX17 [GEREDB; PMID 11092818]
3. HOXA1 (Homeobox protein Hox-A1) represses transcription of SOX17 [GEREDB; PMID 18512762]
4. KLF5 (Krueppel-like factor 5) induces transcription of SOX17 [ExTRI; PMID 20980403]
5. PITX2 (Pituitary homeobox 2) induces transcription of SOX17 [GEREDB; PMID 11203696]
6. SP1 (Transcription factor Sp1) induces transcription of SOX17 [ExTRI; PMID 20204374]
7. SRY (Sex-determining region Y protein) induces transcription of SOX17 [ExTRI; PMID 12890561]
8. TFAP2A (Transcription factor AP-2-alpha) induces transcription of SOX17 [ExTRI; PMID 14969394]
9. Transcription factors without a cited paper, each regulates transcription of SOX17: CTBP2, SUZ12, TCF12 [ENCODE-proximal]; CTCF, EGR1, FOXA1, GATA3, PRDM14, STAT1 [PAZAR, DoRothEA confidence D]; EP300 [ENCODE-distal]; GATA2 [ARACNe-GTEx, PAZAR, DoRothEA confidence D]; PCGF2 [ReMap, DoRothEA confidence D]